# Slc12a2
Organism: Mus musculus (translated from human by orthology)
Evidence: text mining, prediction, high-throughput screens or automatic expansion of pathway diagrams; not curated as such by hand
Identifier: P55012
Protein name: Solute carrier family 12 member 2

Text-mined or predicted regulation:
Phosphorylation at Thr196 by Srm [REACH; PMID 27782176]